Ubiquinone biosynthesis in Wolbachia wRi

Genome GCF_000022285.1 (Alphaproteobacteria); 7 of 9 orthologous groups present.

- UbiA, 4-hydroxybenzoate polyprenyltransferase (COG0382; EC 2.5.1.39): WRI_RS06740 (WP_012673425.1, 285 aa)
- UbiD, 3-polyprenyl-4-hydroxybenzoate decarboxylase catalytic subunit (COG0043; EC 4.1.1.98): WRI_RS06720 (WP_012673424.1, 492 aa)
- UbiX, 3-polyprenyl-4-hydroxybenzoate decarboxylase partner subunit (COG0163; EC 2.5.1.129): WRI_RS01865 (WP_006280027.1, 191 aa)
- UbiH, 2-polyprenyl-6-methoxyphenol hydroxylase (COG0654; EC 1.14.13.240): WRI_RS00395 (WP_012673055.1, 382 aa)
- AarF, Probable protein kinase of UbiI (COG0661): WRI_RS04450 (WP_012673305.1, 476 aa)
- UbiG, 2-polyprenyl-6-hydroxyphenol methylase (COG2227; EC 2.1.1.222): WRI_RS02180 (WP_006280332.1, 391 aa)
- COQ7, Demethoxyubiquinone hydroxylase (COG2941; EC 1.14.99.60): WRI_RS06390 (WP_006279362.1, 180 aa)
Not found in this genome: UbiC (COG3161), COQ4 (COG5031)
